Biotin biosynthesis in Neobacillus bataviensis

Class: Cofactor biosynthesis. Proteins placed by automatic annotation (unreviewed entries).

Sub-pathway: 7,8-diaminononanoate from 8-amino-7-oxononanoate (SAM route)
Step 1 of 1: adenosylmethionine--8-amino-7-oxononanoate transaminase (EC 2.6.1.62). Genes: bioA (FB550_13112, A0A561C9N0)
  (8S)-8-amino-7-oxononanoate + S-adenosyl-L-methionine = S-adenosyl-4-methylsulfanyl-2-oxobutanoate + (7R,8S)-7,8-diammoniononanoate [RHEA:16861]

Sub-pathway: biotin from 7,8-diaminononanoate
Step 1 of 2: dethiobiotin synthase (EC 6.3.3.3). Genes: bioD (FB550_13110, A0A561CA09)
  (7R,8S)-7,8-diammoniononanoate + CO2 + ATP = (4R,5S)-dethiobiotin + ADP + phosphate + 3 H(+) [RHEA:15805]
  (7R,8S)-8-amino-7-(carboxyamino)nonanoate + ATP = (4R,5S)-dethiobiotin + ADP + phosphate + H(+) [RHEA:63684]
Step 2 of 2: biotin synthase (EC 2.8.1.6). Genes: bioB (FB550_1319, A0A561C9T7), bioB (FB550_12113, A0A561CKI1)
  (4R,5S)-dethiobiotin + (sulfur carrier)-SH + 2 reduced [2Fe-2S]-[ferredoxin] + 2 S-adenosyl-L-methionine = (sulfur carrier)-H + biotin + 2 5'-deoxyadenosine + 2 L-methionine + 2 oxidized [2Fe-2S]-[ferredoxin] [RHEA:22060]

Not placed at a step:
Member: 8-amino-7-oxononanoate synthase (EC 2.3.1.47). Genes: FB550_13111 (A0A561C9V0)
  6-carboxyhexanoyl-[ACP] + L-alanine + H(+) = (8S)-8-amino-7-oxononanoate + holo-[ACP] + CO2 [RHEA:42288]
